Cytoskeleton organisation > microfilament network > actin polymerisation
Solanum tuberosum, MapMan bin assignment (Mercator4 v7, UniTato)

Identifier: 20.2.2
Parent bin: Cytoskeleton organisation > microfilament network
Child terms with annotated genes: Cytoskeleton organisation > microfilament network > actin polymerisation > Arp2/3 actin polymerization initiation complex (14); Cytoskeleton organisation > microfilament network > actin polymerisation > SCAR/WAVE ARP2/3-activating complex (9); Cytoskeleton organisation > microfilament network > actin polymerisation > Profilin actin nucleation protein *(PFN1/2/++) (6); Cytoskeleton organisation > microfilament network > actin polymerisation > Fimbrin actin-crosslinking factor *(FIM1/2/++) (5); Cytoskeleton organisation > microfilament network > actin polymerisation > Crolin actin-crosslinking factor *(CROLIN1/2/++) (8); Cytoskeleton organisation > microfilament network > actin polymerisation > Villin actin-regulatory factor *(VLN1/2/++) (8); Cytoskeleton organisation > microfilament network > actin polymerisation > Formin actin filament elongation factor activities (25); Cytoskeleton organisation > microfilament network > actin polymerisation > actin capping protein heterodimer (4); Cytoskeleton organisation > microfilament network > actin polymerisation > actin-depolymerizing factor *(ADF1/2/++) (13)

Cytoskeleton organisation > microfilament network > actin polymerisation > Arp2/3 actin polymerization initiation complex (14):
PGSC0003DMG400003270, Soltu.DM.11G022030, Soltu.DM.05G006990, Soltu.DM.05G010310, Sotub01g029650, Soltu.DM.09G027220, Soltu.DM.04G016410, LOC102592678, Sotub02g005160, Soltu.DM.12G002690, Soltu.DM.02G034370, Soltu.DM.01G031120, Soltu.DM.07G003010, Soltu.DM.09G027230

Cytoskeleton organisation > microfilament network > actin polymerisation > SCAR/WAVE ARP2/3-activating complex (9):
Soltu.DM.01G034370 Soltu.DM.02G011580 Soltu.DM.02G016030 Soltu.DM.03G005010 Soltu.DM.03G022300 Soltu.DM.08G029620 Soltu.DM.09G009500 Soltu.DM.11G010790 Soltu.DM.12G025040

Cytoskeleton organisation > microfilament network > actin polymerisation > Profilin actin nucleation protein *(PFN1/2/++) (6):
Soltu.DM.08G014280, Soltu.DM.12G025540, Soltu.DM.12G009990, Soltu.DM.06G022970, Soltu.DM.11G023750, Soltu.DM.12G025550

Cytoskeleton organisation > microfilament network > actin polymerisation > Fimbrin actin-crosslinking factor *(FIM1/2/++) (5):
Soltu.DM.06G033350 Soltu.DM.07G016880 Soltu.DM.07G026780 Soltu.DM.09G016260 Soltu.DM.12G023320

Cytoskeleton organisation > microfilament network > actin polymerisation > Crolin actin-crosslinking factor *(CROLIN1/2/++) (8):
- Soltu.DM.01G008360
- Soltu.DM.02G010010
- Soltu.DM.02G010020
- Soltu.DM.02G032130
- Soltu.DM.03G008830
- Soltu.DM.05G006640
- Soltu.DM.05G006650
- Soltu.DM.11G017620

Cytoskeleton organisation > microfilament network > actin polymerisation > Villin actin-regulatory factor *(VLN1/2/++) (8):
- PGSC0003DMG400021930
- Soltu.DM.02G002390
- Soltu.DM.02G002400
- Soltu.DM.04G010870
- Soltu.DM.08G008880
- Soltu.DM.10G027230
- Soltu.DM.10G027240
- Soltu.DM.10G028020

Cytoskeleton organisation > microfilament network > actin polymerisation > Formin actin filament elongation factor activities (25):
- Soltu.DM.09G015150
- Soltu.DM.10G001880
- Soltu.DM.07G025400
- Soltu.DM.06G033180
- Soltu.DM.12G019570
- Soltu.DM.03G027630
- Soltu.DM.10G001850
- Soltu.DM.03G005470
- Soltu.DM.10G001770
- Soltu.DM.S002420
- Soltu.DM.10G001820
- Soltu.DM.08G020670
- Soltu.DM.12G027420
- Soltu.DM.08G021110
- Soltu.DM.05G018890
- Soltu.DM.01G039360
- Soltu.DM.03G029790
- Soltu.DM.08G020900
- Soltu.DM.06G025740
- Soltu.DM.02G027760
- Soltu.DM.07G000540
- Soltu.DM.05G007060
- Soltu.DM.10G001740
- Soltu.DM.07G018190
- Soltu.DM.08G006050

Cytoskeleton organisation > microfilament network > actin polymerisation > actin capping protein heterodimer (4):
- Soltu.DM.09G020660
- Soltu.DM.12G007360
- Soltu.DM.01G039440
- Soltu.DM.09G020770

Cytoskeleton organisation > microfilament network > actin polymerisation > actin-depolymerizing factor *(ADF1/2/++) (13):
Soltu.DM.01G008630, Soltu.DM.09G021540, Soltu.DM.04G007350, Soltu.DM.09G002540, Soltu.DM.09G026710, Soltu.DM.11G000030, Soltu.DM.06G004420, Soltu.DM.01G050970, Soltu.DM.10G023460, Soltu.DM.03G017630, Soltu.DM.06G013170, Soltu.DM.01G033320, Soltu.DM.10G006800
